Glycerophospholipid metabolism in Mycolicibacterium fallax

Class: Membrane lipid metabolism. Proteins placed by automatic annotation (unreviewed entries).

Member: glycerol-3-phosphate dehydrogenase [NAD(P)(+)] (EC 1.1.1.94); glycerol-3-phosphate dehydrogenase (NAD(+)) (EC 1.1.1.8). Genes: gpsA (AWC04_11625, A0A1X1RBB4), gpsA (AWC04_04905, A0A1X1RIF9)
  sn-glycerol 3-phosphate + NAD(+) = dihydroxyacetone phosphate + NADH + H(+) [RHEA:11092]
  sn-glycerol 3-phosphate + NADP(+) = dihydroxyacetone phosphate + NADPH + H(+) [RHEA:11096]
